Lipid metabolism > phytosterol biosynthesis > phytosterol C4-demethylation complex > sterone ketoreductase component SKR
Musa acuminata, MapMan bin assignment (PLAZA 5.0)

Identifier: 5.5.2.4
Parent bin: Lipid metabolism > phytosterol biosynthesis > phytosterol C4-demethylation complex

Genes assigned to this bin (6):
Ma06_g25940, Ma06_g25950, Ma07_g01480, Ma07_g07730, Ma08_g04460, Ma08_g20550
